Organism: Rattus norvegicus (translated from human by orthology)
Modification: phosphorylation
Evidence: text mining, prediction, high-throughput screens or automatic expansion of pathway diagrams; not curated as such by hand; the effect may be indirect

Proteins and sites reported downstream:
Chek1: Ser345 [REACH; PMID 26725008]

Upstream protein: Lrif1